# One carbon pool by folate - Roseburia faecis
KEGG pathway rfc00670
Organism: Roseburia faecis (Prokaryotes > Bacteria > Clostridia > Roseburia)
Genes are placed on KEGG's reference pathway by orthology. The organism may not use every step.
Class: Metabolism > Metabolism of cofactors and vitamins

C1-unit interconversion, prokaryotes (module M00140, complete in this genome):
Step 1: Tetrahydrofolate <=> 5,10-Methylenetetrahydrofolate. 5,10-Methylenetetrahydrofolate + Glycine + H2O <=> Tetrahydrofolate + L-Serine (R00945, EC 2.1.2.1). Catalysed by glycine hydroxymethyltransferase: glyA (ACIRUI_15825).
Step 2: 5,10-Methylenetetrahydrofolate <=> 5,10-Methenyltetrahydrofolate. 5,10-Methylenetetrahydrofolate + NADP+ <=> 5,10-Methenyltetrahydrofolate + NADPH (R01220, EC 1.5.1.5). Catalysed by methylenetetrahydrofolate dehydrogenase (NADP+) / methenyltetrahydrofolate cyclohydrolase: folD (ACIRUI_03445).
Step 3: 5,10-Methenyltetrahydrofolate <=> 10-Formyltetrahydrofolate. 5,10-Methenyltetrahydrofolate + H2O <=> 10-Formyltetrahydrofolate + H+ (R01655, EC 3.5.4.9). Catalysed by methylenetetrahydrofolate dehydrogenase (NADP+) / methenyltetrahydrofolate cyclohydrolase: folD.
Step 4: 10-Formyltetrahydrofolate <=> Tetrahydrofolate. Tetrahydrofolate + Formate + ATP <=> ADP + Orthophosphate + 10-Formyltetrahydrofolate (R00943, EC 6.3.4.3). Catalysed by formate--tetrahydrofolate ligase: ACIRUI_03450.

Further reactions:
  L-Methionine => S-Adenosyl-L-methionine. Orthophosphate + Diphosphate + S-Adenosyl-L-methionine <=> ATP + L-Methionine + H2O (R00177, EC 2.5.1.6). Catalysed by S-adenosylmethionine synthetase: metK (ACIRUI_14885).
  5-Methyltetrahydrofolate <=> Tetrahydrofolate. 5-Methyltetrahydrofolate + L-Homocysteine <=> Tetrahydrofolate + L-Methionine (R00946, EC 2.1.1.13). Catalysed by 5-methyltetrahydrofolate--homocysteine methyltransferase: ACIRUI_06290.
  5,10-Methylenetetrahydrofolate <=> Dihydrofolate. dUMP + 5,10-Methylenetetrahydrofolate <=> Dihydrofolate + dTMP (R02101, EC 2.1.1.45). Catalysed by thymidylate synthase: thyA (ACIRUI_05450).
  Dihydrofolate <=> Tetrahydrofolate. Tetrahydrofolate + NAD+ <=> Dihydrofolate + NADH + H+ (R00936, EC 1.5.1.3). Catalysed by dihydrofolate reductase: ACIRUI_05445.
  Dihydrofolate <=> Tetrahydrofolate. Tetrahydrofolate + NADP+ <=> Dihydrofolate + NADPH + H+ (R00939, EC 1.5.1.3). Catalysed by dihydrofolate reductase: ACIRUI_05445.
  5,10-Methylenetetrahydrofolate => 5-Methyltetrahydrofolate. 5-Methyltetrahydrofolate + NAD+ <=> 5,10-Methylenetetrahydrofolate + NADH + H+ (R07168, EC 1.5.1.54). Catalysed by methylenetetrahydrofolate reductase (NADH): metF (ACIRUI_01670), metF (ACIRUI_11830).
  Folinic acid => 5,10-Methenyltetrahydrofolate. ATP + Folinic acid + H+ <=> ADP + Orthophosphate + 5,10-Methenyltetrahydrofolate (R02301, EC 6.3.3.2). Catalysed by 5-formyltetrahydrofolate cyclo-ligase: ACIRUI_02955.
  5,10-Methenyltetrahydrofolate => Tetrahydrofolate. 5'-Phosphoribosylglycinamide + 5,10-Methenyltetrahydrofolate + H2O <=> 5'-Phosphoribosyl-N-formylglycinamide + Tetrahydrofolate (R04326, EC 2.1.2.2). Catalysed by phosphoribosylglycinamide formyltransferase 1: purN (ACIRUI_16475).
  10-Formyltetrahydrofolate <=> Tetrahydrofolate. 10-Formyltetrahydrofolate + 5'-Phosphoribosylglycinamide <=> Tetrahydrofolate + 5'-Phosphoribosyl-N-formylglycinamide (R04325, EC 2.1.2.2). Catalysed by phosphoribosylglycinamide formyltransferase 1: purN.
  10-Formyltetrahydrofolate <=> Tetrahydrofolate. 10-Formyltetrahydrofolate + 1-(5'-Phosphoribosyl)-5-amino-4-imidazolecarboxamide <=> Tetrahydrofolate + 1-(5'-Phosphoribosyl)-5-formamido-4-imidazolecarboxamide (R04560, EC 2.1.2.3). Catalysed by phosphoribosylaminoimidazolecarboxamide formyltransferase / IMP cyclohydrolase: ACIRUI_00680.
  Folate => Tetrahydrofolate. Tetrahydrofolate + 2 NAD+ <=> Folate + 2 NADH + 2 H+ (R00937, EC 1.5.1.3). Catalysed by dihydrofolate reductase: ACIRUI_05445.
  Folate => Tetrahydrofolate. Tetrahydrofolate + 2 NADP+ <=> Folate + 2 NADPH + 2 H+ (R00940, EC 1.5.1.3). Catalysed by dihydrofolate reductase: ACIRUI_05445.
  Folate <=> Dihydrofolate. Dihydrofolate + NAD+ <=> Folate + NADH + H+ (R02235, EC 1.5.1.3). Catalysed by dihydrofolate reductase: ACIRUI_05445.
  Folate <=> Dihydrofolate. Dihydrofolate + NADP+ <=> Folate + NADPH + H+ (R02236, EC 1.5.1.3). Catalysed by dihydrofolate reductase: ACIRUI_05445.

Modules complete in this genome:
  C1-unit interconversion, prokaryotes (M00140)
